NAD(+) biosynthesis in Tamilnaduibacter salinus

Class: Cofactor biosynthesis. Proteins placed by automatic annotation (unreviewed entries).

Sub-pathway: iminoaspartate from L-aspartate (oxidase route)
Step 1 of 1: L-aspartate oxidase (EC 1.4.3.16). Genes: CF392_01695 (A0A2A2I6H4)
  L-aspartate + O2 = iminosuccinate + H2O2 [RHEA:25876]

Sub-pathway: nicotinate D-ribonucleotide from nicotinate
Step 1 of 1: nicotinate phosphoribosyltransferase (EC 6.3.4.21). Genes: CF392_09125 (A0A2A2I439)
  5-phospho-alpha-D-ribose 1-diphosphate + nicotinate + ATP + H2O = nicotinate beta-D-ribonucleotide + ADP + phosphate + diphosphate [RHEA:36163]

Sub-pathway: quinolinate from iminoaspartate
Step 1 of 1: quinolinate synthase (EC 2.5.1.72). Genes: nadA (CF392_14315, A0A2A2I0H4)
  iminosuccinate + dihydroxyacetone phosphate = quinolinate + phosphate + 2 H2O + H(+) [RHEA:25888]

Sub-pathway: nicotinate D-ribonucleotide from quinolinate
Step 1 of 1: nicotinate-nucleotide diphosphorylase (carboxylating) (EC 2.4.2.19). Genes: CF392_12825 (A0A2A2HZG4)
  nicotinate beta-D-ribonucleotide + CO2 + diphosphate = quinolinate + 5-phospho-alpha-D-ribose 1-diphosphate + 2 H(+) [RHEA:12733]

Sub-pathway: deamido-NAD(+) from nicotinate D-ribonucleotide
Step 1 of 1: nicotinate-nucleotide adenylyltransferase (EC 2.7.7.18). Genes: nadD (CF392_07825, A0A2A2I3M6)
  nicotinate beta-D-ribonucleotide + ATP + H(+) = deamido-NAD(+) + diphosphate [RHEA:22860]

Sub-pathway: NAD(+) from deamido-NAD(+) (L-Gln route)
Step 1 of 1: NAD(+) synthase (glutamine-hydrolyzing) (EC 6.3.5.1). Genes: nadE (CF392_12420, A0A2A2I0D0)
  deamido-NAD(+) + L-glutamine + ATP + H2O = L-glutamate + AMP + diphosphate + NAD(+) + H(+) [RHEA:24384]
